# Glycerolipid metabolism - Saccharibacillus brassicae
KEGG pathway saca00561
Organism: Saccharibacillus brassicae (Prokaryotes > Bacteria > Bacilli > Saccharibacillus)
The steps and any description are KEGG's general ones. This genome's genes are matched to them by orthology.
Class: Metabolism > Lipid metabolism

Reactions
* 1-Acyl-sn-glycerol 3-phosphate => Phosphatidate. Phosphatidate + CoA <=> 1-Acyl-sn-glycerol 3-phosphate + Acyl-CoA (R02241, EC 2.3.1.51). Catalysed by 1-acyl-sn-glycerol-3-phosphate acyltransferase: FFV09_07330.
* Glycerol => sn-Glycerol 3-phosphate. ATP + Glycerol <=> ADP + sn-Glycerol 3-phosphate (R00847, EC 2.7.1.30). Catalysed by glycerol kinase: glpK (FFV09_00850).
* Acyl phosphate + sn-Glycerol 3-phosphate => 1-Acyl-sn-glycerol 3-phosphate. Acyl phosphate + sn-Glycerol 3-phosphate <=> 1-Acyl-sn-glycerol 3-phosphate + Orthophosphate (R12241, EC 2.3.1.275). Catalysed by acyl phosphate:glycerol-3-phosphate acyltransferase: plsY (FFV09_00795).
* 1,2-Diacyl-sn-glycerol => Phosphatidate. ATP + 1,2-Diacyl-sn-glycerol <=> ADP + Phosphatidate (R02240, EC 2.7.1.107). Catalysed by diacylglycerol kinase (ATP): FFV09_14450.
* 1,2-Diacyl-sn-glycerol => 3-D-Glucosyl-1,2-diacylglycerol. UDP-glucose + 1,2-Diacyl-sn-glycerol <=> UDP + 3-D-Glucosyl-1,2-diacylglycerol (R02689, EC 2.4.1.315). Catalysed by processive 1,2-diacylglycerol beta-glucosyltransferase: FFV09_17405.
* 3-D-Glucosyl-1,2-diacylglycerol => Diglucosyldiacylglycerol. 3-D-Glucosyl-1,2-diacylglycerol + UDP-glucose <=> Diglucosyldiacylglycerol + UDP (R04377, EC 2.4.1.315). Catalysed by processive 1,2-diacylglycerol beta-glucosyltransferase: FFV09_17405.
* Diglucosyldiacylglycerol => Glycerophosphoglycoglycerolipid. Phosphatidylglycerol + Diglucosyldiacylglycerol <=> 1,2-Diacyl-sn-glycerol + Glycerophosphoglycoglycerolipid (R05081, EC 2.7.8.20). Catalysed by lipoteichoic acid synthase: FFV09_18305.
* Digalactosyl-diacylglycerol => 1,2-Diacyl-3-beta-D-galactosyl-sn-glycerol. Digalactosyl-diacylglycerol + H2O <=> 1,2-Diacyl-3-beta-D-galactosyl-sn-glycerol + D-Galactose (R04470, EC 3.2.1.22). Catalysed by alpha-galactosidase: FFV09_12155; alpha-galactosidase: FFV09_05360, FFV09_07355, FFV09_09050.
* 1,2-Diacyl-sn-glycerol => 1,2-Diacyl-3-alpha-D-glucosyl-sn-glycerol. UDP-glucose + 1,2-Diacyl-sn-glycerol <=> UDP + 1,2-Diacyl-3-alpha-D-glucosyl-sn-glycerol (R10850, EC 2.4.1.337). Catalysed by 1,2-diacylglycerol 3-alpha-glucosyltransferase: FFV09_09755.
* 1,2-Diacyl-3-alpha-D-glucosyl-sn-glycerol => alpha-Kojibiosyldiacylglycerol. UDP-glucose + 1,2-Diacyl-3-alpha-D-glucosyl-sn-glycerol <=> UDP + alpha-Kojibiosyldiacylglycerol (R05164, EC 2.4.1.208). Catalysed by 1,2-diacylglycerol-3-alpha-glucose alpha-1,2-glucosyltransferase: FFV09_09745.
* alpha-Kojibiosyldiacylglycerol => Glycerophosphoglycoglycerolipid. Phosphatidylglycerol + alpha-Kojibiosyldiacylglycerol <=> 1,2-Diacyl-sn-glycerol + Glycerophosphoglycoglycerolipid (R10849, EC 2.7.8.20). Catalysed by lipoteichoic acid synthase: FFV09_18305.
* Glycerol <=> Glycerone. Glycerol + NAD+ <=> Glycerone + NADH + H+ (R01034, EC 1.1.1.6). Catalysed by glycerol dehydrogenase: FFV09_02460, FFV09_15610.
* D-Glyceraldehyde <=> D-Glycerate. D-Glyceraldehyde + NAD+ + H2O <=> D-Glycerate + NADH + H+ (R01752, EC 1.2.1.3). Catalysed by aldehyde dehydrogenase (NAD+): FFV09_04990, FFV09_16685, FFV09_21510.
* D-Glycerate => 2-Phospho-D-glycerate. D-Glycerate + ATP <=> 2-Phospho-D-glycerate + ADP (R08572, EC 2.7.1.165). Catalysed by glycerate 2-kinase: FFV09_09760.
* Glycerol <=> D-Glyceraldehyde. Glycerol + NADP+ <=> D-Glyceraldehyde + NADPH + H+ (R01041, EC 1.1.1.2). Catalysed by alcohol dehydrogenase (NADP+): FFV09_07380.
* Acyl-[acyl-carrier protein] => Acyl phosphate. Acyl-[acyl-carrier protein] + Orthophosphate <=> Acyl phosphate + Acyl-carrier protein (R12240, EC 2.3.1.274). Catalysed by phosphate acyltransferase: plsX (FFV09_19365).

Other genes on the map
* FFV09_12405: glycoside hydrolase family 27 protein
